EMBL GEMs Erythrobacter vulgaris: Folate Metabolism
Organism: Erythrobacter vulgaris
11 reactions and 9 genes.
The model file names no subsystems; reactions are grouped by the subsystem or pathway that their identifiers have in BiGG, VMH, KEGG or MetaCyc, so a group may be only a fragment of its pathway.

1. Folate reductase, EC 1.5.1.3
   NADPH + Folate → 7,8-Dihydrofolate + NADP+  (cytosol)
   Genes: WP_040964386.1

2. Glycolaldehyde dehydrogenase, EC 1.2.1.21
   Glycolaldehyde + H2O + NAD+ → Glycolate + 2 H+ + NADH  (cytosol)
   Genes: WP_052399773.1

3. 2-amino-4-hydroxy-6-hydroxymethyldihydropteridine diphosphokinase
   ATP + 2 Amino 4 hydroxy 6 hydroxymethyl 7 8 dihydropteridine → AMP + H+ + 2 Amino 4 hydroxy 6 hydroxymethyl 7 8 dihydropteridine diphosphate  (cytosol)
   Genes: WP_040965248.1

4. Dihydropteroate synthase, EC 2.5.1.15
   4-Aminobenzoate + 2 Amino 4 hydroxy 6 hydroxymethyl 7 8 dihydropteridine diphosphate → Dihydropteroate + Diphosphate  (cytosol)
   Genes: WP_040965248.1 or WP_040965618.1

5. Methylenetetrahydrofolate dehydrogenase (NADP), EC 1.5.1.5
   5,10-Methylenetetrahydrofolate + NADP+ ⇌ 5,10-Methenyltetrahydrofolate + NADPH  (cytosol)
   Genes: WP_040964668.1

6. Methenyltetrahydrofolate cyclohydrolase, EC 3.5.4.9
   H2O + 5,10-Methenyltetrahydrofolate ⇌ 10-Formyltetrahydrofolate + H+  (cytosol)
   Genes: WP_040964668.1

7. Formyltetrahydrofolate deformylase, EC 3.5.1.10
   10-Formyltetrahydrofolate + H2O → Formate + H+ + 5,6,7,8-Tetrahydrofolate  (cytosol)
   Genes: WP_040964784.1

8. Tetrahydrofolate aminomethyltransferase, EC 2.1.2.10
   H2O + 5,10-Methenyltetrahydrofolate → 5-Formyltetrahydrofolate + H+  (cytosol)
   Genes: WP_052399565.1

9. Aminomethyltransferase, EC 2.1.2.10
   5-Formyltetrahydrofolate + H+ → H2O + 5,10-Methenyltetrahydrofolate  (cytosol)
   Genes: WP_040965952.1

10. 5,10-methylenetetrahydrofolate reductase (NADH), EC 1.5.1.20
   2 H+ + 5,10-Methylenetetrahydrofolate + NADH → 5-Methyltetrahydrofolate + NAD+  (cytosol)
   Genes: WP_052399772.1

11. 5,10-methylenetetrahydrofolate reductase (NADH), EC 1.5.1.20
   H+ + 5,10-Methylenetetrahydrofolate + NADH → 5-Methyltetrahydrofolate + NAD+  (cytosol)
   Genes: WP_052399772.1

Genes: WP_040965248.1, WP_040965618.1, WP_040964386.1, WP_040965952.1, WP_040964784.1, WP_052399773.1, WP_040964668.1, WP_052399772.1, WP_052399565.1